Organism: Cyphomyrmex costatus. Proteins placed by automatic annotation (unreviewed entries).

Member: carnitine O-palmitoyltransferase (EC 2.3.1.21). Genes: ALC62_04745 (A0A195CTF6)
  (R)-carnitine + hexadecanoyl-CoA = O-hexadecanoyl-(R)-carnitine + CoA [RHEA:12661]
Member: enoyl-CoA hydratase (EC 4.2.1.17); 3-hydroxyacyl-CoA dehydrogenase (EC 1.1.1.35); long-chain-3-hydroxyacyl-CoA dehydrogenase (EC 1.1.1.211). Genes: ALC62_10845 (A0A195CEJ5)
  a (3S)-3-hydroxyacyl-CoA = a (2E)-enoyl-CoA + H2O [RHEA:16105]
  a (3S)-3-hydroxyacyl-CoA + NAD(+) = a 3-oxoacyl-CoA + NADH + H(+) [RHEA:22432]
  a 4-saturated-(3S)-3-hydroxyacyl-CoA = a (3E)-enoyl-CoA + H2O [RHEA:20724]
  (3S)-hydroxyhexadecanoyl-CoA + NAD(+) = 3-oxohexadecanoyl-CoA + NADH + H(+) [RHEA:31159]
  (3S)-hydroxydecanoyl-CoA + NAD(+) = 3-oxodecanoyl-CoA + NADH + H(+) [RHEA:31187]
  (3S)-hydroxyhexadecanoyl-CoA = (2E)-hexadecenoyl-CoA + H2O [RHEA:31163]
  (3S)-hydroxyoctanoyl-CoA + NAD(+) = 3-oxooctanoyl-CoA + NADH + H(+) [RHEA:31195]
  (3S)-hydroxytetradecanoyl-CoA + NAD(+) = 3-oxotetradecanoyl-CoA + NADH + H(+) [RHEA:31167]
  (3S)-3-hydroxydodecanoyl-CoA = (2E)-dodecenoyl-CoA + H2O [RHEA:31075]
  (3S)-3-hydroxydodecanoyl-CoA + NAD(+) = 3-oxododecanoyl-CoA + NADH + H(+) [RHEA:31179]
  (3S)-hydroxyoctanoyl-CoA = (2E)-octenoyl-CoA + H2O [RHEA:31199]
  1'-[1,2-di-(9Z,12Z-octadecadienoyl)-sn-glycero-3-phospho]-3'-[1-(9Z,12Z-octadecadienoyl)-sn-glycero-3-phospho]-glycerol + (9Z,12Z)-octadecadienoyl-CoA = 1',3'-bis-[1,2-di-(9Z,12Z-octadecadienoyl)-sn-glycero-3-phospho]-glycerol + CoA [RHEA:43672]
  a long-chain (3S)-3-hydroxy fatty acyl-CoA + NAD(+) = a long-chain 3-oxo-fatty acyl-CoA + NADH + H(+) [RHEA:52656]
  1'-[1,2-di-(9Z,12Z-octadecadienoyl)-sn-glycero-3-phospho]-3'-[1-(9Z,12Z-octadecadienoyl)-sn-glycero-3-phospho]-glycerol + hexadecanoyl-CoA = 1'-[1,2-di-(9Z,12Z-octadecadienoyl)-sn-glycero-3-phospho]-3'-[1-(9Z,12Z-octadecadienoyl)-2-hexadecanoyl-sn-glycero-3-phospho]-glycerol + CoA [RHEA:43680]
  1'-[1,2-di-(9Z,12Z-octadecadienoyl)-sn-glycero-3-phospho]-3'-[1-(9Z,12Z-octadecadienoyl)-sn-glycero-3-phospho]-glycerol + (9Z)-octadecenoyl-CoA = 1'-[1,2-di-(9Z,12Z-octadecadienoyl)-sn-glycero-3-phospho]-3'-[1-(9Z,12Z-octadecadienoyl)-2-(9Z-octadecenoyl)-sn-glycero-3-phospho]-glycerol + CoA [RHEA:43676]
Member. Genes: ALC62_02903 (A0A195CZQ6)
  4,8-dimethylnonanoyl-CoA + (R)-carnitine = O-4,8-dimethylnonanoyl-(R)-carnitine + CoA [RHEA:44860]
Member. Genes: ALC62_06080 (A0A195CQK2)
  (3E,5Z,8Z,11Z,14Z)-eicosapentaenoyl-CoA = (2E,4E,8Z,11Z,14Z)-eicosapentaenoyl-CoA [RHEA:45224]
  (3E,5Z)-octadienoyl-CoA = (2E,4E)-octadienoyl-CoA [RHEA:45244]
Other members. Genes: ALC62_05189 (A0A151IJR7)

Pathway: fatty acid beta-oxidation (lipid metabolism) in Cyphomyrmex costatus.
